Organism: Nocardiopsis mwathae. Proteins placed by automatic annotation (unreviewed entries).

Other members. Genes: lspA (HNR23_002496, A0A7W9YJP3)

Pathway: lipoprotein biosynthesis (signal peptide cleavage) (protein modification) in Nocardiopsis mwathae.
